Organism: Streptomyces rubrolavendulae. Proteins placed by automatic annotation (unreviewed entries).

Member: phosphoenolpyruvate carboxykinase (GTP) (EC 4.1.1.32). Genes: pckG (A4G23_03653, A0A1D8G5R4)
  oxaloacetate + GTP = phosphoenolpyruvate + GDP + CO2 [RHEA:10388]
Member: fructose-bisphosphatase (EC 3.1.3.11). Genes: glpX (A4G23_03700, A0A1D8G5T9)
  beta-D-fructose 1,6-bisphosphate + H2O = beta-D-fructose 6-phosphate + phosphate [RHEA:11064]
Member: glucose-6-phosphate isomerase (EC 5.3.1.9). Genes: pgi (A4G23_01152, A0A1D8FYR9)
  alpha-D-glucose 6-phosphate = beta-D-fructose 6-phosphate [RHEA:11816]
Member: triose-phosphate isomerase (EC 5.3.1.1). Genes: tpiA (A4G23_01155, A0A1D8FYV6)
  D-glyceraldehyde 3-phosphate = dihydroxyacetone phosphate [RHEA:18585]

Pathway: gluconeogenesis (carbohydrate biosynthesis) in Streptomyces rubrolavendulae.
